Organism: Erythranthe guttata

Inferred computationally, by protein orthology, from the curated rice pathway; names of forms and residue numbers follow that pathway's proteins.

Steps in order:

1. Formation of GABA
L-Glu → CO2 + GABA
Compartment: cytosol
Enzyme or catalyst: Homologues of Glutamate decarboxylase, glutamate decarboxylase activity (EC 4.1.1.15)
Where:
  L-Glu = L-glutamate(1-)
  GABA = gamma-aminobutyric acid zwitterion
  Homologues of Glutamate decarboxylase = any of Migut.D02050.1, Migut.H02244.1
Followed by: step 2

2. Formation of succinic semialdehyde
GABA + PYR → L-Ala + SUCCSA
Compartment: mitochondrial matrix
Enzyme or catalyst: Migut.M00096.1 [mitochondrion], 4-aminobutyrate:pyruvate transaminase activity (EC 2.6.1.96)
Where:
  PYR = pyruvate
  L-Ala = L-alanine zwitterion
  SUCCSA = 4-oxobutanoate
Followed by: step 3

3. Formation of succinate
H2O + NAD+ [mitochondrial matrix] + SUCCSA [mitochondrial matrix] → SUCCA [mitochondrial matrix] + NADH [mitochondrial matrix]
Enzyme or catalyst: Migut.M01503.1 [mitochondrion], succinate-semialdehyde dehydrogenase (NAD+) activity (EC 1.2.1.24)
Where:
  SUCCA = succinate(2-)

Participating genes (4): Migut.D02050.1, Migut.H02244.1, Migut.M00096.1, Migut.M01503.1

Pathway: Glutamate degradation
Plant Reactome R-MGU-1119458; GO: GABA shunt (GO:0006540)

Part of: Amino acid catabolism